Riboflavin biosynthesis in Corynebacterium humireducens NBRC 106098 = DSM 45392

Class: Cofactor biosynthesis. Proteins placed by automatic annotation (unreviewed entries).

Sub-pathway: 2-hydroxy-3-oxobutyl phosphate from D-ribulose 5-phosphate
Step 1 of 1: 3,4-dihydroxy-2-butanone-4-phosphate synthase (EC 4.1.99.12); GTP cyclohydrolase II (EC 3.5.4.25). Genes: ribBA (B842_07070, A0A0B5DAQ9)
  D-ribulose 5-phosphate = (2S)-2-hydroxy-3-oxobutyl phosphate + formate + H(+) [RHEA:18457]
  GTP + 4 H2O = 2,5-diamino-6-hydroxy-4-(5-phosphoribosylamino)-pyrimidine + formate + 2 phosphate + 3 H(+) [RHEA:23704]

Sub-pathway: 5-amino-6-(D-ribitylamino)uracil from GTP
Step 2 of 4: diaminohydroxyphosphoribosylaminopyrimidine deaminase (EC 3.5.4.26); 5-amino-6-(5-phosphoribosylamino)uracil reductase (EC 1.1.1.193). Genes: B842_07080 (A0A0B5D2X2)
  2,5-diamino-6-hydroxy-4-(5-phosphoribosylamino)-pyrimidine + H2O + H(+) = 5-amino-6-(5-phospho-D-ribosylamino)uracil + NH4(+) [RHEA:21868]
  5-amino-6-(5-phospho-D-ribitylamino)uracil + NADP(+) = 5-amino-6-(5-phospho-D-ribosylamino)uracil + NADPH + H(+) [RHEA:17845]

Sub-pathway: riboflavin from 2-hydroxy-3-oxobutyl phosphate and 5-amino-6-(D-ribitylamino)uracil
Step 1 of 2: 6,7-dimethyl-8-ribityllumazine synthase (EC 2.5.1.78). Genes: ribH (B842_07065, A0A0B5D841)
  (2S)-2-hydroxy-3-oxobutyl phosphate + 5-amino-6-(D-ribitylamino)uracil = 6,7-dimethyl-8-(1-D-ribityl)lumazine + phosphate + 2 H2O + H(+) [RHEA:26152]
